A KEGG organism pathway
Organism: Callithrix jacchus (white-tufted-ear marmoset) (Eukaryotes > Animals > Mammals > Primates)
The steps and any description are KEGG's general ones. This genome's genes are matched to them by orthology.

## Interactions and regulation (reference wiring, genes placed by orthology)
- Triiodothyronine indirectly inhibits PRKAA1 group (PRKAA1, PRKAA2, PRKAB2, PRKAB1, PRKAG2, PRKAG1, PRKAG3).
- PRKAA1 group indirectly inhibits L-Noradrenaline.
- L-Noradrenaline activates ADRB3.
- ADRB3 activates GNAS/103787209 [GNAS].
- GNAS/103787209 [GNAS] activates ADCY1 group (ADCY1, ADCY2, ADCY3, ADCY4, ADCY5, ADCY6, ADCY7, ADCY8, ADCY9, ADCY10).
- ADCY1 group activates 3',5'-Cyclic AMP.
- 3',5'-Cyclic AMP activates PRKACG group (PRKACG, PRKACA, PRKACB, 100407753 [PKA], 100408115 [PKA], 100409206 [PKA], 118151333 [PKA]).
- PRKACG group activates PLIN1, LIPE, CREB1 group (CREB1, CREB3L3, CREB3L1, CREB3, CREB3L2, CREB3L4, CREB5), KDM3A/KDM3B and MAP3K5 by phosphorylation.
- MAP3K5 activates MAP2K3 by phosphorylation.
- MAP2K3 activates MAPK11 group (MAPK11, MAPK12, MAPK14, MAPK13) by phosphorylation.
- MAPK11 group activates PPARGC1A and ATF2 by phosphorylation.
- PPARGC1A induces expression of UCP1.
- ATF2 induces expression of PPARGC1A, FGF21, ZNF516 and UCP1.
- ZNF516 binds KDM1A/103787766 [KDM1A].
- KDM3A/KDM3B binds SMARCA2 group (SMARCA2, SMARCA4, SMARCB1, SMARCC2, SMARCC1, SMARCD3, SMARCD1, SMARCD2, SMARCE1, ACTB, ACTG1, ACTL6A, ACTL6B, ARID1A, ARID1B, DPF3, DPF1, 100394698 [SMARCD], 100414552 [SMARCE1], 100388094 [ACTB_G1], 100398645 [ACTB_G1], 100401391 [ACTB_G1], 100404409 [ACTB_G1], 100406907 [ACTB_G1], 100410882 [ACTB_G1], 100412618 [ACTB_G1], 118150586 [ACTB_G1]) and PPARG.
- KDM3A/KDM3B induces expression of UCP1.
- SMARCA2 group binds PPARG.
- CREB1 group induces expression of ZNF516 and UCP1.
- PLIN1 acts indirectly on LIPE.
- Anandamide activates CNR1.
- CNR1 inhibits ADCY1 group.
- 2-Arachidonoylglycerol activates CNR1.
- PRDM16 binds ZNF516 and KDM1A/103787766 [KDM1A].
- Nicotine indirectly inhibits PRKAA1 group.
- Estradiol-17beta indirectly inhibits PRKAA1 group.
- GCG indirectly inhibits PRKAA1 group.
- BMP8A indirectly inhibits PRKAA1 group.
- Fatty acid activates UCP1.
- FGF21 activates FGFR1.
- FGFR1 activates FRS2.
- FRS2 activates GRB2.
- GRB2 activates SOS2/SOS1.
- SOS2/SOS1 activates HRAS group (HRAS, KRAS, NRAS, 108591807 [NRAS]).
- HRAS group indirectly activates RPS6KA2 group (RPS6KA2, RPS6KA3, RPS6KA6, RPS6KA1).
- RPS6KA2 group inhibits TSC1/TSC2 by phosphorylation.
- TSC1/TSC2 inhibits RHEB.
- RHEB activates RPTOR, MTOR and MLST8.
- MTOR binds MLST8.
- MTOR activates RPS6KB2/RPS6KB1 by phosphorylation.
- RPS6KB2/RPS6KB1 activates RPS6 group (RPS6, 100393608 [RP-S6e], 100395673 [RP-S6e], 100398705 [RP-S6e], 103791583 [RP-S6e], 108589548 [RP-S6e], 118155347 [RP-S6e], 118155393 [RP-S6e]) by phosphorylation.
- RPS6 group induces expression of UCP1 and FGF21.
- RPTOR binds MTOR.
- KLB binds FGFR1.
- NPR1 activates 3',5'-Cyclic GMP.
- 3',5'-Cyclic GMP activates PRKG1/PRKG2.
- PRKG1/PRKG2 activates PLIN1, LIPE and MAPK11 group by phosphorylation.
- AKT1S1 inhibits RPTOR and MTOR.

## Genes
- SDHA (100400483): succinate dehydrogenase [ubiquinone] flavoprotein subunit, mitochondrial [K00234; EC 1.3.5.1]
- SDHB (100403702): succinate dehydrogenase [ubiquinone] iron-sulfur subunit, mitochondrial [K00235; EC 1.3.5.1]
- SDHC (100386976): succinate dehydrogenase cytochrome b560 subunit, mitochondrial [K00236]
- SDHD (100413949): succinate dehydrogenase [ubiquinone] cytochrome b small subunit, mitochondrial isoform X1 [K00237]
- 103788262: succinate dehydrogenase (ubiquinone) membrane anchor subunit [K00237]
- UQCRFS1 (100395443): cytochrome b-c1 complex subunit Rieske, mitochondrial [K00411; EC 7.1.1.8]
- CYTB (22203912): cytochrome b [K00412]
- CYC1 (100404483): cytochrome c1, heme protein, mitochondrial [K00413]
- UQCRC1 (100413740): cytochrome b-c1 complex subunit 1, mitochondrial isoform X2 [K00414]
- UQCRC2 (100389097): cytochrome b-c1 complex subunit 2, mitochondrial isoform X3 [K00415]
- UQCRH (100406481): ubiquinol-cytochrome c reductase subunit 6 [K00416]
- UQCRB (100411008): ubiquinol-cytochrome c reductase subunit 7 [K00417]
- UQCRQ (100405068): cytochrome b-c1 complex subunit 8 [K00418]
- 100407794: ubiquinol-cytochrome c reductase subunit 9 [K00419]
- UQCR10 (100413619): cytochrome b-c1 complex subunit 9 [K00419]
- 118143847: ubiquinol-cytochrome c reductase subunit 9 [K00419]
- UQCR11 (118151171): ubiquinol-cytochrome c reductase subunit 10 [K00420]
- MGLL (100414587): monoglyceride lipase isoform X1 [K01054; EC 3.1.1.23]
- ACSL1 (100386015): long-chain-fatty-acid--CoA ligase 1 [K01897; EC 6.2.1.3]
- ACSL3 (100408902): fatty acid CoA ligase Acsl3 isoform X1 [K01897; EC 6.2.1.3]
- ACSL6 (100411250): long-chain-fatty-acid--CoA ligase 6 isoform X3 [K01897; EC 6.2.1.3]
- ACSL4 (100411637): long-chain-fatty-acid--CoA ligase 4 isoform X1 [K01897; EC 6.2.1.3]
- ACSL5 (100415518): long-chain-fatty-acid--CoA ligase 5 isoform X2 [K01897; EC 6.2.1.3]
- ATP8 (22203904): ATP synthase F0 subunit 8 [K02125]
- ATP6 (22203905): ATP synthase F0 subunit 6 [K02126]
- ATP5PB (100392086): ATP synthase F(0) complex subunit B1, mitochondrial [K02127]
- 100388191: F-type H+-transporting ATPase subunit c [K02128]
- 100396282: F-type H+-transporting ATPase subunit c [K02128]
- ATP5MC1 (100396895): ATP synthase F(0) complex subunit C1, mitochondrial isoform X1 [K02128]
- 100407737: F-type H+-transporting ATPase subunit c [K02128]
- 100412417: F-type H+-transporting ATPase subunit c [K02128]
- ATP5MC3 (100412960): ATP synthase F(0) complex subunit C3, mitochondrial [K02128]
- 103792298: F-type H+-transporting ATPase subunit c [K02128]
- ATP5MC2 (118144241): ATP synthase F(0) complex subunit C2, mitochondrial [K02128]
- 108589349: F-type H+-transporting ATPase subunit e [K02129]
- ATP5ME (108591023): ATP synthase subunit e, mitochondrial [K02129]
- 108591933: F-type H+-transporting ATPase subunit e [K02129]
- 100387873: F-type H+-transporting ATPase subunit f [K02130]
- 100395014: F-type H+-transporting ATPase subunit f [K02130]
- 100408088: F-type H+-transporting ATPase subunit f [K02130]
- ATP5MF (103788600): ATP synthase subunit f, mitochondrial [K02130]
- ATP5PF (100411036): ATP synthase-coupling factor 6, mitochondrial isoform X2 [K02131]
- 100894898: F-type H+-transporting ATPase subunit 6 [K02131]
- ATP5F1A (100395383): ATP synthase subunit alpha, mitochondrial [K02132]
- 118148334: F-type H+-transporting ATPase subunit alpha [K02132]
- ATP5F1B (100394984): ATP synthase subunit beta, mitochondrial [K02133; EC 7.1.2.2]
- LOC100401662 (100401662): ATP synthase subunit beta, mitochondrial [K02133; EC 7.1.2.2]
- ATP5F1D (100391539): ATP synthase subunit delta, mitochondrial [K02134]
- ATP5F1E (100409961): ATP synthase subunit epsilon, mitochondrial [K02135]
- ATP5F1C (100388706): ATP synthase subunit gamma, mitochondrial isoform X1 [K02136]
- 108588397: F-type H+-transporting ATPase subunit gamma [K02136]
- ATP5PO (103789634): ATP synthase subunit O, mitochondrial isoform X1 [K02137]
- 100390177: F-type H+-transporting ATPase subunit d [K02138]
- ATP5PD (100391094): ATP synthase subunit d, mitochondrial isoform X2 [K02138]
- 100407961: F-type H+-transporting ATPase subunit d [K02138]
- 118145167: F-type H+-transporting ATPase subunit d [K02138]
- LOC118150906 (118150906): F-type H+-transporting ATPase subunit d [K02138]
- LOC128928020 (128928020): F-type H+-transporting ATPase subunit d [K02138]
- LOC128930775 (128930775): F-type H+-transporting ATPase subunit d [K02138]
- 128930791: F-type H+-transporting ATPase subunit d [K02138]
- 128930903: F-type H+-transporting ATPase subunit d [K02138]
- 100405644: F-type H+-transporting ATPase subunit g [K02140]
- ATP5MG (108587664): ATP synthase subunit g, mitochondrial isoform X1 [K02140]
- 118143233: F-type H+-transporting ATPase subunit g [K02140]
- 118143237: F-type H+-transporting ATPase subunit g [K02140]
- COX1 (22203902): cytochrome c oxidase subunit I [K02256; EC 7.1.1.9]
- COX10 (100414136): protoheme IX farnesyltransferase, mitochondrial [K02257; EC 2.5.1.141]
- COX11 (100400285): cytochrome c oxidase assembly protein COX11, mitochondrial [K02258]
- COX15 (100410987): cytochrome c oxidase assembly protein COX15 homolog isoform X1 [K02259; EC 1.17.99.9]
- COX17 (100390933): cytochrome c oxidase assembly protein subunit 17 [K02260]
- 108593364: cytochrome c oxidase assembly protein subunit 17 [K02260]
- 108593468: cytochrome c oxidase assembly protein subunit 17 [K02260]
- COX2 (22203903): cytochrome c oxidase subunit II [K02261]
- COX3 (22203906): cytochrome c oxidase subunit III [K02262]
- 100389143: cytochrome c oxidase subunit 4 [K02263]
- COX4I1 (100404859): cytochrome c oxidase subunit 4 [K02263]
- COX4I2 (100407179): cytochrome c oxidase subunit 4 isoform 2, mitochondrial [K02263]
- COX5A (100401281): cytochrome c oxidase subunit 5a [K02264]
- 103795040: cytochrome c oxidase subunit 5a [K02264]
- COX5B (100412088): cytochrome c oxidase subunit 5b [K02265]
- COX6A2 (100393757): cytochrome c oxidase subunit 6A2, mitochondrial [K02266]
- 100412478: cytochrome c oxidase subunit 6a [K02266]
- 103792000: cytochrome c oxidase subunit 6a [K02266]
- 108588435: cytochrome c oxidase subunit 6a [K02266]
- COX6B1 (100390127): cytochrome c oxidase subunit 6b [K02267]
- COX6B2 (100390131): cytochrome c oxidase subunit 6B2 isoform X1 [K02267]
- 103789478: cytochrome c oxidase subunit 6b [K02267]
- COX7A2 (100389034): cytochrome c oxidase subunit 7a [K02270]
- COX7A2L (100409675): cytochrome c oxidase subunit 7a [K02270]
- COX7A1 (100412233): cytochrome c oxidase subunit 7a [K02270]
- 118148503: cytochrome c oxidase subunit 7a [K02270]
- COX7B (100390732): cytochrome c oxidase subunit 7b [K02271]
- COX7B2 (100414729): cytochrome c oxidase subunit 7B2, mitochondrial [K02271]
- 118153966: cytochrome c oxidase subunit 7b [K02271]
- COX7C (100415550): cytochrome c oxidase subunit 7c [K02272]
- 108587827: cytochrome c oxidase subunit 7c [K02272]
- 108590808: cytochrome c oxidase subunit 7c [K02272]
- 108591742: cytochrome c oxidase subunit 7c [K02272]
- 108593880: cytochrome c oxidase subunit 7c [K02272]
- 128932486: cytochrome c oxidase subunit 7c [K02272]
- COX8C (100385011): cytochrome c oxidase subunit 8C, mitochondrial [K02273]
- COX8A (100408082): cytochrome c oxidase subunit 8A, mitochondrial [K02273]
- HRAS (100406017): GTPase HRas [K02833]
- 100393608: 40S ribosomal protein S6-like [K02991]
- 100395673: 40S ribosomal protein S6-like [K02991]
- 100398705: 40S ribosomal protein S6-like [K02991]
- RPS6 (100412650): 40S ribosomal protein S6 [K02991]
- 103791583: 40S ribosomal protein S6-like [K02991]
- 108589548: 40S ribosomal protein S6-like [K02991]
- 118155347: 40S ribosomal protein S6 [K02991]
- 118155393: 40S ribosomal protein S6 [K02991]
- SOS2 (100410124): son of sevenless homolog 2 isoform X1 [K03099]
- SOS1 (100414931): son of sevenless homolog 1 isoform X1 [K03099]
- ND1 (22203913): NADH dehydrogenase subunit 1 [K03878; EC 7.1.1.2]
- ND2 (22203901): NADH dehydrogenase subunit 2 [K03879; EC 7.1.1.2]
- ND3 (22203907): NADH dehydrogenase subunit 3 [K03880; EC 7.1.1.2]
- ND4 (22203909): NADH dehydrogenase subunit 4 [K03881; EC 7.1.1.2]
- ND4L (22203908): NADH dehydrogenase subunit 4L [K03882; EC 7.1.1.2]
- ND5 (22203910): NADH dehydrogenase subunit 5 [K03883; EC 7.1.1.2]
- ND6 (22203911): NADH dehydrogenase subunit 6 [K03884; EC 7.1.1.2]
- NDUFS1 (100413081): NADH-ubiquinone oxidoreductase 75 kDa subunit, mitochondrial isoform X2 [K03934; EC 7.1.1.2]
- NDUFS2 (100415319): NADH dehydrogenase [ubiquinone] iron-sulfur protein 2, mitochondrial [K03935; EC 7.1.1.2]
- NDUFS3 (100393702): NADH dehydrogenase [ubiquinone] iron-sulfur protein 3, mitochondrial isoform X1 [K03936; EC 7.1.1.2]
- NDUFS4 (100412322): NADH dehydrogenase [ubiquinone] iron-sulfur protein 4, mitochondrial isoform X1 [K03937]
- NDUFS5 (100398013): NADH dehydrogenase [ubiquinone] iron-sulfur protein 5 [K03938]
- 108590755: NADH dehydrogenase (ubiquinone) Fe-S protein 5 [K03938]
- NDUFS6 (100894557): NADH dehydrogenase [ubiquinone] iron-sulfur protein 6, mitochondrial [K03939]
- 128930923: NADH dehydrogenase (ubiquinone) Fe-S protein 6 [K03939]
- NDUFS7 (100397239): NADH dehydrogenase [ubiquinone] iron-sulfur protein 7, mitochondrial [K03940; EC 7.1.1.2]
- NDUFS8 (100400083): NADH dehydrogenase [ubiquinone] iron-sulfur protein 8, mitochondrial isoform X1 [K03941; EC 7.1.1.2]
- 108590685: uncharacterized protein LOC108590685 [K03941; EC 7.1.1.2]
- NDUFV1 (100409776): NADH dehydrogenase [ubiquinone] flavoprotein 1, mitochondrial [K03942; EC 7.1.1.2]
- NDUFV2 (100392484): NADH dehydrogenase [ubiquinone] flavoprotein 2, mitochondrial [K03943; EC 7.1.1.2]
- NDUFV3 (100413893): NADH dehydrogenase [ubiquinone] flavoprotein 3, mitochondrial isoform X1 [K03944]
- NDUFA1 (100389053): NADH dehydrogenase [ubiquinone] 1 alpha subcomplex subunit 1 [K03945]
- 108591917: NADH dehydrogenase (ubiquinone) 1 alpha subcomplex subunit 1 [K03945]
- 108592846: NADH dehydrogenase (ubiquinone) 1 alpha subcomplex subunit 1 [K03945]
- 108593294: NADH dehydrogenase (ubiquinone) 1 alpha subcomplex subunit 1 [K03945]
- 118153983: NADH dehydrogenase (ubiquinone) 1 alpha subcomplex subunit 1 [K03945]
- 128929002: NADH dehydrogenase (ubiquinone) 1 alpha subcomplex subunit 1 [K03945]
- NDUFA2 (100395996): NADH dehydrogenase [ubiquinone] 1 alpha subcomplex subunit 2 isoform X2 [K03946]
- NDUFA3 (100399555): NADH dehydrogenase [ubiquinone] 1 alpha subcomplex subunit 3 isoform X2 [K03947]
- 103787884: NADH dehydrogenase (ubiquinone) 1 alpha subcomplex subunit 3 [K03947]
- 108591536: NADH dehydrogenase (ubiquinone) 1 alpha subcomplex subunit 3 [K03947]
- 108593786: NADH dehydrogenase (ubiquinone) 1 alpha subcomplex subunit 3 [K03947]
- COXFA4L2 (100399333): NADH dehydrogenase [ubiquinone] 1 alpha subcomplex subunit 4-like 2 isoform X2 [K03948]
- COXFA4 (100401020): cytochrome c oxidase subunit NDUFA4 [K03948]
- 108588244: NADH dehydrogenase (ubiquinone) 1 alpha subcomplex subunit 4 [K03948]
- 108591145: NADH dehydrogenase (ubiquinone) 1 alpha subcomplex subunit 4 [K03948]
- 108591148: NADH dehydrogenase (ubiquinone) 1 alpha subcomplex subunit 4 [K03948]
- 108591756: NADH dehydrogenase (ubiquinone) 1 alpha subcomplex subunit 4 [K03948]
- 100391205: NADH dehydrogenase (ubiquinone) 1 alpha subcomplex subunit 5 [K03949]
- 100405683: NADH dehydrogenase (ubiquinone) 1 alpha subcomplex subunit 5 [K03949]
- 100407930: NADH dehydrogenase (ubiquinone) 1 alpha subcomplex subunit 5 [K03949]
- NDUFA5 (100412505): NADH dehydrogenase [ubiquinone] 1 alpha subcomplex subunit 5 [K03949]
- 103792673: NADH dehydrogenase (ubiquinone) 1 alpha subcomplex subunit 5 [K03949]
- 103793463: NADH dehydrogenase (ubiquinone) 1 alpha subcomplex subunit 5 [K03949]
- NDUFA6 (100386544): NADH dehydrogenase [ubiquinone] 1 alpha subcomplex subunit 6 [K03950]
- NDUFA7 (100387095): NADH dehydrogenase [ubiquinone] 1 alpha subcomplex subunit 7 [K03951]
- NDUFA8 (100392002): NADH dehydrogenase [ubiquinone] 1 alpha subcomplex subunit 8 [K03952]
- NDUFA9 (100894474): NADH dehydrogenase [ubiquinone] 1 alpha subcomplex subunit 9, mitochondrial [K03953]
- NDUFA10 (118142891): NADH dehydrogenase [ubiquinone] 1 alpha subcomplex subunit 10, mitochondrial isoform X1 [K03954]
- NDUFAB1 (100407958): acyl carrier protein, mitochondrial [K03955]
- NDUFA11 (100397974): NADH dehydrogenase [ubiquinone] 1 alpha subcomplex subunit 11 [K03956]
- NDUFB1 (100414432): NADH dehydrogenase [ubiquinone] 1 beta subcomplex subunit 1 [K03957]
- 108593137: NADH dehydrogenase (ubiquinone) 1 beta subcomplex subunit 1 [K03957]
- NDUFB2 (100403449): NADH dehydrogenase [ubiquinone] 1 beta subcomplex subunit 2, mitochondrial [K03958]
- NDUFB3 (100393424): NADH dehydrogenase [ubiquinone] 1 beta subcomplex subunit 3 [K03959]
- NDUFB4 (100385890): NADH dehydrogenase [ubiquinone] 1 beta subcomplex subunit 4 [K03960]
- 100415627: NADH dehydrogenase (ubiquinone) 1 beta subcomplex subunit 4 [K03960]
- 108588099: NADH dehydrogenase (ubiquinone) 1 beta subcomplex subunit 4 [K03960]
- NDUFB5 (100396715): NADH dehydrogenase [ubiquinone] 1 beta subcomplex subunit 5, mitochondrial isoform X1 [K03961]
- 100401813: NADH dehydrogenase (ubiquinone) 1 beta subcomplex subunit 5 [K03961]
- 100387818: NADH dehydrogenase (ubiquinone) 1 beta subcomplex subunit 6 [K03962]
- 100397671: NADH dehydrogenase (ubiquinone) 1 beta subcomplex subunit 6 [K03962]
- NDUFB6 (100409671): NADH dehydrogenase [ubiquinone] 1 beta subcomplex subunit 6 isoform X2 [K03962]
- NDUFB7 (100397856): NADH dehydrogenase [ubiquinone] 1 beta subcomplex subunit 7 [K03963]
- NDUFB8 (100415640): NADH dehydrogenase [ubiquinone] 1 beta subcomplex subunit 8, mitochondrial [K03964]
- NDUFB9 (100415306): NADH dehydrogenase [ubiquinone] 1 beta subcomplex subunit 9 [K03965]
- NDUFB10 (100393567): NADH dehydrogenase [ubiquinone] 1 beta subcomplex subunit 10 [K03966]
- NDUFC1 (100385056): NADH dehydrogenase [ubiquinone] 1 subunit C1, mitochondrial [K03967]
- NDUFC2 (100895060): NADH dehydrogenase [ubiquinone] 1 subunit C2 [K03968]
- ADRB3 (100396232): beta-3 adrenergic receptor [K04143]
- CNR1 (100393865): cannabinoid receptor 1 [K04277]
- PRKACG (100392123): LOW QUALITY PROTEIN: cAMP-dependent protein kinase catalytic subunit gamma [K04345; EC 2.7.11.11]
- PRKACA (100400737): LOW QUALITY PROTEIN: cAMP-dependent protein kinase catalytic subunit alpha [K04345; EC 2.7.11.11]
- PRKACB (100407692): cAMP-dependent protein kinase catalytic subunit beta isoform X1 [K04345; EC 2.7.11.11]
- 100407753: cAMP-dependent protein kinase catalytic subunit alpha [K04345; EC 2.7.11.11]
- 100408115: cAMP-dependent protein kinase catalytic subunit gamma-like [K04345; EC 2.7.11.11]
- 100409206: cAMP-dependent protein kinase catalytic subunit gamma-like [K04345; EC 2.7.11.11]
- 118151333: cAMP-dependent protein kinase catalytic subunit alpha-like [K04345; EC 2.7.11.11]
- FGFR1 (100390192): fibroblast growth factor receptor 1 isoform X5 [K04362; EC 2.7.10.1]
- GRB2 (100395682): growth factor receptor-bound protein 2 [K04364]
- RPS6KA2 (100393148): ribosomal protein S6 kinase alpha-2 isoform X1 [K04373; EC 2.7.11.1]
- RPS6KA3 (100403409): ribosomal protein S6 kinase alpha-3 isoform X1 [K04373; EC 2.7.11.1]
- RPS6KA6 (100407189): LOW QUALITY PROTEIN: ribosomal protein S6 kinase alpha-6 [K04373; EC 2.7.11.1]
- RPS6KA1 (100407933): ribosomal protein S6 kinase alpha-1 isoform X1 [K04373; EC 2.7.11.1]
- MAP3K5 (100406322): mitogen-activated protein kinase kinase kinase 5 isoform X2 [K04426; EC 2.7.11.25]
- MAP2K3 (100398593): dual specificity mitogen-activated protein kinase kinase 3 isoform X2 [K04432; EC 2.7.12.2]
- MAPK11 (100396611): mitogen-activated protein kinase 11 [K04441; EC 2.7.11.24]
- MAPK12 (100396967): mitogen-activated protein kinase 12 [K04441; EC 2.7.11.24]
- MAPK14 (100404377): mitogen-activated protein kinase 14 isoform X2 [K04441; EC 2.7.11.24]
- MAPK13 (100405093): mitogen-activated protein kinase 13 isoform X1 [K04441; EC 2.7.11.24]
- ATF2 (100414156): cyclic AMP-dependent transcription factor ATF-2 [K04450]
- GNAS (100408515): guanine nucleotide-binding protein G(s) subunit alpha isoforms XLas isoform X2 [K04632]
- 103787209: guanine nucleotide-binding protein G(s) subunit alpha [K04632]
- RPS6KB2 (100397180): ribosomal protein S6 kinase beta-2 [K04688; EC 2.7.11.1]
- RPS6KB1 (100409247): ribosomal protein S6 kinase beta-1 isoform X3 [K04688; EC 2.7.11.1]
- GCG (100399074): pro-glucagon [K05259]
- 100388094: actin, cytoplasmic 2 [K05692]
- 100398645: actin, cytoplasmic 2-like [K05692]
- 100401391: actin, cytoplasmic 2-like [K05692]
- 100404409: actin, cytoplasmic 1-like [K05692]
- ACTB (100406296): actin, cytoplasmic 1 [K05692]
- 100406907: actin, cytoplasmic 2-like [K05692]
- ACTG1 (100409006): actin, cytoplasmic 2 [K05692]
- 100410882: actin, cytoplasmic 2-like [K05692]
- 100412618: actin, cytoplasmic 1 [K05692]
- 118150586: actin, cytoplasmic 2-like [K05692]
- CREB1 (100407681): cyclic AMP-responsive element-binding protein 1 isoform X1 [K05870]
- LIPE (100387953): hormone-sensitive lipase isoform X1 [K07188; EC 3.1.1.79]
- PRKAA1 (100385413): 5'-AMP-activated protein kinase catalytic subunit alpha-1 isoform X1 [K07198; EC 2.7.11.31]
- PRKAA2 (100396565): 5'-AMP-activated protein kinase catalytic subunit alpha-2 isoform X1 [K07198; EC 2.7.11.31]
- PRKAB2 (100406673): 5'-AMP-activated protein kinase subunit beta-2 isoform X3 [K07199]
- PRKAB1 (100409760): 5'-AMP-activated protein kinase subunit beta-1 [K07199]
- PRKAG2 (100386781): 5'-AMP-activated protein kinase subunit gamma-2 isoform X6 [K07200]
- PRKAG1 (100390042): 5'-AMP-activated protein kinase subunit gamma-1 isoform X1 [K07200]
- PRKAG3 (100394141): 5'-AMP-activated protein kinase subunit gamma-3 isoform X5 [K07200]
- PPARGC1A (100411258): peroxisome proliferator-activated receptor gamma coactivator 1-alpha isoform X4 [K07202]
- MTOR (100406608): serine/threonine-protein kinase mTOR [K07203; EC 2.7.11.1]
- RPTOR (100413313): regulatory-associated protein of mTOR isoform X1 [K07204]
- TSC1 (100407741): hamartin isoform X2 [K07206]
- TSC2 (100390664): LOW QUALITY PROTEIN: tuberin [K07207]
- RHEB (100410955): GTP-binding protein Rheb isoform X2 [K07208]
- PRKG1 (100388016): cGMP-dependent protein kinase 1 isoform X1 [K07376; EC 2.7.11.12]
- KRAS (118144179): GTPase KRas isoform X2 [K07827]
- NRAS (100414782): GTPase NRas isoform X2 [K07828]
- 108591807: GTPase NRas-like [K07828]
- ADCY1 (100394265): adenylate cyclase type 1 [K08041; EC 4.6.1.1]
- ADCY2 (100385658): adenylate cyclase type 2 [K08042; EC 4.6.1.1]
- ADCY3 (100415165): adenylate cyclase type 3 isoform X1 [K08043; EC 4.6.1.1]
- ADCY4 (100415141): adenylate cyclase type 4 isoform X1 [K08044; EC 4.6.1.1]
- ADCY5 (100412782): adenylate cyclase type 5 isoform X1 [K08045; EC 4.6.1.1]
- ADCY6 (100406617): adenylate cyclase type 6 isoform X1 [K08046; EC 4.6.1.1]
- ADCY7 (100404620): adenylate cyclase type 7 isoform X1 [K08047; EC 4.6.1.1]
- ADCY8 (100404484): adenylate cyclase type 8 isoform X1 [K08048; EC 4.6.1.1]
- ADCY9 (100405403): adenylate cyclase type 9 isoform X2 [K08049; EC 4.6.1.1]
- MLST8 (100388495): target of rapamycin complex subunit LST8 [K08266]
- PPARG (100414099): peroxisome proliferator-activated receptor gamma isoform X1 [K08530]
- CPT1A (100403111): carnitine O-palmitoyltransferase 1, liver isoform isoform X1 [K08765; EC 2.3.1.21]
- CPT2 (100414414): carnitine O-palmitoyltransferase 2, mitochondrial [K08766; EC 2.3.1.21]
- PLIN1 (100407311): perilipin-1 [K08768]
- UCP1 (100411490): solute carrier family 25 (mitochondrial uncoupling protein), member 7 [K08769]
- NDUFAF3 (100386824): NADH dehydrogenase [ubiquinone] 1 alpha subcomplex assembly factor 3 [K09008]
- CREB5 (100392579): cyclic AMP-responsive element-binding protein 5 isoform X6 [K09047]
- CREB3L3 (100394351): cyclic AMP-responsive element-binding protein 3-like protein 3 [K09048]
- CREB3L1 (100406635): cyclic AMP-responsive element-binding protein 3-like protein 1 isoform X1 [K09048]
- CREB3 (100408954): cyclic AMP-responsive element-binding protein 3 isoform X1 [K09048]
- CREB3L2 (100409637): cyclic AMP-responsive element-binding protein 3-like protein 2 isoform X1 [K09048]
- CREB3L4 (100411140): cyclic AMP-responsive element-binding protein 3-like protein 4 [K09048]
- ADCY10 (100411024): adenylate cyclase type 10 isoform X1 [K11265; EC 4.6.1.1]
- ACTL6A (100395988): actin-like protein 6A [K11340]
- NDUFB11 (100415214): NADH dehydrogenase [ubiquinone] 1 beta subcomplex subunit 11, mitochondrial [K11351]
- NDUFA12 (100398383): NADH dehydrogenase [ubiquinone] 1 alpha subcomplex subunit 12 [K11352]
- NDUFA13 (103790691): NADH dehydrogenase [ubiquinone] 1 alpha subcomplex subunit 13 [K11353]
- SIRT6 (100394706): NAD-dependent protein deacylase sirtuin-6 isoform X1 [K11416; EC 2.3.1.286]
- KDM1A (100406478): lysine-specific histone demethylase 1A isoform X2 [K11450; EC 1.14.99.66]
- 103787766: LOW QUALITY PROTEIN: lysine-specific histone demethylase 1A-like [K11450; EC 1.14.99.66]
- SMARCA2 (100401929): SWI/SNF-related matrix-associated actin-dependent regulator of chromatin subfamily A member 2/4 [K11647; EC 5.6.2.-]
- SMARCA4 (100415454): SWI/SNF-related matrix-associated actin-dependent regulator of chromatin subfamily A member 2/4 [K11647; EC 5.6.2.-]
- SMARCB1 (100391586): SWI/SNF-related matrix-associated actin-dependent regulator of chromatin subfamily B member 1 isoform X2 [K11648]
- SMARCC2 (100408789): SWI/SNF-related matrix-associated actin-dependent regulator of chromatin subfamily C [K11649]
- SMARCC1 (103788236): SWI/SNF-related matrix-associated actin-dependent regulator of chromatin subfamily C [K11649]
- SMARCD3 (100387143): SWI/SNF-related matrix-associated actin-dependent regulator of chromatin subfamily D [K11650]
- 100394698: SWI/SNF-related matrix-associated actin-dependent regulator of chromatin subfamily D [K11650]
- SMARCD1 (100399587): SWI/SNF-related matrix-associated actin-dependent regulator of chromatin subfamily D [K11650]
- SMARCD2 (100410689): SWI/SNF-related matrix-associated actin-dependent regulator of chromatin subfamily D [K11650]
- SMARCE1 (100413550): SWI/SNF-related matrix-associated actin-dependent regulator of chromatin subfamily E member 1 [K11651]
- 100414552: SWI/SNF-related matrix-associated actin-dependent regulator of chromatin subfamily E member 1 [K11651]
- ACTL6B (100395638): actin-like protein 6B [K11652]
- ARID1A (100385958): AT-rich interactive domain-containing protein 1A isoform X1 [K11653]
- ARID1B (100393031): AT-rich interactive domain-containing protein 1B isoform X1 [K11653]
- NPR1 (100396371): atrial natriuretic peptide receptor 1 isoform X1 [K12323; EC 4.6.1.2]
- NPPA (100391353): natriuretic peptides A [K12334]
- NPPB (100391718): natriuretic peptides B [K12335]
- FRS2 (100395245): fibroblast growth factor receptor substrate 2 isoform X1 [K12461]
- SLC25A20 (100385166): solute carrier family 25 (mitochondrial carnitine/acylcarnitine transporter), member 20 [K15109]
- KDM3A (100402409): lysine-specific demethylase 3A isoform X1 [K15601; EC 1.14.11.65]
- KDM3B (100405431): lysine-specific demethylase 3B isoform X2 [K15601; EC 1.14.11.65]
- AKT1S1 (100385926): proline-rich AKT1 substrate 1 [K16184]
- BMP8A (100398735): bone morphogenetic protein 8A isoform X5 [K16622]
- PNPLA2 (100408814): patatin-like phospholipase domain-containing protein 2 [K16816; EC 3.1.1.3]
- COX18 (100393255): mitochondrial inner membrane protein COX18 [K17797]
- NDUFAF1 (100405159): NADH dehydrogenase [ubiquinone] 1 alpha subcomplex assembly factor 1 [K18159]
- NDUFAF2 (100404716): NADH dehydrogenase [ubiquinone] 1 alpha subcomplex assembly factor 2 [K18160]
- NDUFAF4 (100415693): NADH dehydrogenase [ubiquinone] 1 alpha subcomplex assembly factor 4 [K18161]
- 118149273: NADH dehydrogenase [ubiquinone] 1 alpha subcomplex assembly factor 4 [K18161]
- NDUFAF5 (100405232): NADH dehydrogenase [ubiquinone] 1 alpha subcomplex assembly factor 5 [K18162; EC 2.1.1.-]
- NDUFAF6 (100409204): NADH dehydrogenase [ubiquinone] 1 alpha subcomplex assembly factor 6 [K18163]
- NDUFAF7 (100397455): NADH dehydrogenase [ubiquinone] 1 alpha subcomplex assembly factor 7 [K18164]
- COA1 (100414663): cytochrome c oxidase assembly factor 1 [K18173]
- COA3 (100895494): cytochrome c oxidase assembly factor 3, animal type [K18175]
- COA5 (100397325): cytochrome c oxidase assembly factor 5 [K18178]
- COA6 (100413641): cytochrome c oxidase assembly factor 6 [K18179]
- 100894981: cytochrome c oxidase assembly factor 6 [K18179]
- COX16 (103795827): cytochrome c oxidase assembly protein subunit 16 [K18182]
- COX19 (100408352): cytochrome c oxidase assembly protein subunit 19 [K18183]
- COX20 (100395188): cytochrome c oxidase assembly protein subunit 20 [K18184]
- PRKG2 (100384937): cGMP-dependent protein kinase 2 isoform X1 [K19477; EC 2.7.11.12]
- CPT1B (100403864): carnitine O-palmitoyltransferase 1, muscle isoform isoform X1 [K19523; EC 2.3.1.21]
- CPT1C (100391686): carnitine O-palmitoyltransferase 1, brain isoform isoform X3 [K19524; EC 2.3.1.21]
- DPF3 (100388728): zinc finger protein neuro-d4/cer-d4 [K22198]
- DPF1 (100404510): zinc finger protein neuro-d4/cer-d4 [K22198]
- KLB (100391670): beta-klotho [K22404]
- PRDM16 (118155323): histone-lysine N-methyltransferase PRDM16 isoform X1 [K22410; EC 2.1.1.367]
- ZNF516 (100396706): zinc finger protein 516 isoform X1 [K22411]
- FGF21 (100389889): fibroblast growth factor 21 [K22429]
- NDUFAF8 (100386295): NADH dehydrogenase [ubiquinone] 1 alpha subcomplex assembly factor 8 [K24726]

Name of this pathway: Thermogenesis - Callithrix jacchus (white-tufted-ear marmoset)
KEGG pathway cjc04714
Class: Organismal Systems > Environmental adaptation

Thermogenesis is essential for warm-blooded animals, ensuring normal cellular and physiological function under conditions of environmental challenge. Thermogenesis in brown and beige adipose tissue is mainly controlled by norepinephrine, which is released from sympathetic nervous system in response to cold or dietary stimuli. The mitochondrial uncoupling protein 1 (UCP1) is responsible for the process whereby chemical energy is converted into heat in these adipocytes. Activation of these adipocytes leads to an increase in calorie consumption and is expected to improve overweight conditions, providing a potential strategy for treating obesity and its related metabolic disorders.
